One subsystem of 1359168.3 (emmamglass/ProbioticsAndWomensHealth), a genome-scale metabolic model of Orientia chuto str. Dubai: 4 reactions and 5 genes.
The model file names no subsystems; reactions are grouped by the subsystem or pathway that their identifiers have in BiGG, VMH, KEGG or MetaCyc, so a group may be only a fragment of its pathway.
The model names genes by KEGG entries, such as lagg:B0E33_10030. These are probably homologs, not this organism's own genes.

1. 2-phenylacetamide amidohydrolase, EC 3.5.1.4
   2-Phenylacetamide + H2O + H+ <=> NH3 + PACT  (cytosol)
   Genes: lagg:B0E33_10030

2. Phenylacetate-Coa Ligase, EC 6.2.1.30
   PACT + ATP + CoA => Phenylacetyl-CoA + PPi + AMP + 2 H+  (cytosol)
   Genes: dba:Dbac_1405 or dov:DSCO28_35770

3. Phenylalanine Transaminase, EC 2.6.1.1, 2.6.1.5, 2.6.1.57
   Phenylpyruvate + L-Glutamate <=> L-Phenylalanine + 2-Oxoglutarate  (cytosol)
   Genes: ott:OTT_1170

4. 2,3-Dehydroadipyl-Coa Hydratase, EC 4.2.1.17
   (3S)-3-Hydroxyadipyl-CoA <=> 5-Carboxy-2-pentenoyl-CoA + H2O  (cytosol)
   Genes: dex:HWD60_13890

Subsystem: Phenylalanine metabolism